One subsystem of EMBL GEMs Bacillus novalis FJAT 14227, a genome-scale metabolic model of Bacillus novalis FJAT 14227: 28 reactions and 26 genes.
The model file names no subsystems; reactions are grouped by the subsystem or pathway that their identifiers have in BiGG, VMH, KEGG or MetaCyc, so a group may be only a fragment of its pathway.

reaction | equation | compartment | EC | gene rule | PMID
Acetylornithine deacetylase | N2-Acetyl-L-ornithine + H2O -> Acetate + L Ornithine | cytosol | 3.5.1.14, 3.5.1.16 | WP_082805111.1 | -
N6 acetyl LL 2 6 diaminoheptanedioate amidohydrolase | H2O + N6 Acetyl LL 2 6 diaminopimelate <-> LL-2,6-Diaminoheptanedioate + Acetate | cytosol | - | WP_066084859.1 | -
Ornithine carbamoyltransferase | Carbamoyl phosphate + L Ornithine <-> L-Citrulline + H+ + Phosphate | cytosol | 2.1.3.3 | WP_066083796.1 | -
Ornithine transaminase | 2-Oxoglutarate + L Ornithine -> L-Glutamate + L-Glutamate 5-semialdehyde | cytosol | 2.6.1.13 | WP_066091387.1 | -
Acetyl L L diaminopimelate aminotransferase | L-Glutamate + N Acetyl L 2 amino 6 oxopimelate -> 2-Oxoglutarate + N6 Acetyl LL 2 6 diaminopimelate | cytosol | - | WP_066084834.1 | -
Histidinol phosphate transaminase | L-Glutamate + 3-(Imidazol-4-yl)-2-oxopropyl phosphate -> 2-Oxoglutarate + H+ + L-Histidinol phosphate | cytosol | 2.6.1.9 | WP_066089290.1 or WP_066091651.1 | -
Ornithine transacetylase | N2-Acetyl-L-ornithine + L-Glutamate <-> N-Acetyl-L-glutamate + L Ornithine | cytosol | 2.3.1.35 | WP_066083789.1 | -
Tetrahydrodipicolinate acetyltransferase | Acetyl-CoA + H2O + 2,3,4,5-Tetrahydrodipicolinate -> Coenzyme A + N Acetyl L 2 amino 6 oxopimelate | cytosol | 2.3.1.-, 2.3.1.89 | WP_066084856.1 | -
Arginase | L-Arginine + H2O -> Urea + L Ornithine | cytosol | 3.5.3.1 | WP_066094812.1 | -
D alanyl aminopeptidase | D-Alanyl-D-alanine + H2O -> 2 D-Alanine | extracellular space | 3.4.13.22 | WP_066085860.1 | -
Dihydroxy acid dehydratase  2 3 dihydroxy 3 methylpentanoate | (R)-2,3-Dihydroxy-3-methylpentanoate -> H2O + R 2 Oxo 3 methylpentanoate | cytosol | - | WP_066083407.1 | -
Isoleucine dehydrogenase | H2O + L-Isoleucine + Nicotinamide adenine dinucleotide <-> H+ + Nicotinamide adenine dinucleotide - reduced + Ammonium + R 2 Oxo 3 methylpentanoate | cytosol | 1.4.1.20, 1.4.1.9 | WP_066089635.1 | -
2 3 diketo 5 methylthiopentyl 1 phosphate enolase | 2,3-diketo-5-methylthio-1-phosphopentane <-> H+ + 2 hydroxy 3 keto 5 methylthiopentenyl 1 phosphate | cytosol | 3.1.3.77, 5.3.2.5 | WP_066084755.1 | -
2 hydroxy 3 keto 5 methylthiopentenyl 1 phosphate phophatase | H2O + 2 hydroxy 3 keto 5 methylthiopentenyl 1 phosphate -> H+ + Phosphate + 1 2 dihydroxy 3 keto 5 methylthiopentene | cytosol | - | WP_066084758.1 | -
3 hydroxyisobutyrate dehydrogenase | Nicotinamide adenine dinucleotide + 3-Hydroxy-2-methylpropanoate -> H+ + Nicotinamide adenine dinucleotide - reduced + 2R 2 Methyl 3 oxopropanoate | cytosol | - | - | -
Imidazole glycerol 3 phosphate synthase | L-Glutamine + 5-[(5-phospho-1-deoxyribulos-1-ylamino)methylideneamino]-1-(5-phosphoribosyl)imidazole-4-carboxamide -> 5-Amino-1-(5-Phospho-D-ribosyl)imidazole-4-carboxamide + D-erythro-1-(Imidazol-4-yl)glycerol 3-phosphate + L-Glutamate + 2 H+ | cytosol | 2.4.2.-, 4.1.3.-, 4.3.2. | WP_066091646.1 | -
Imidazoleglycerol phosphate dehydratase | D-erythro-1-(Imidazol-4-yl)glycerol 3-phosphate + H+ -> H2O + 3-(Imidazol-4-yl)-2-oxopropyl phosphate | cytosol | 4.2.1.19 | WP_066091655.1 | -
Imidazolonepropionase | H2O + 4-Imidazolone-5-propanoate -> N-Formimidoyl-L-glutamate | cytosol | 3.5.2, 3.5.2.7 | WP_066086338.1 | -
Formimidoylglutamase | H2O + N-Formimidoyl-L-glutamate -> L-Glutamate + Formamide | cytosol | 3.5.3.8 | WP_066086342.1 | -
Methylmalonate semialdehyde dehydrogenase  acylating | Coenzyme A + Nicotinamide adenine dinucleotide + S Methylmalonate semialdehyde -> CO2 + Nicotinamide adenine dinucleotide - reduced + Propanoyl-CoA | cytosol | - | WP_066087444.1 | -
Phosphoribosyl AMP cyclohydrolase | H+ + H2O + 1-(5-Phosphoribosyl)-AMP -> 1-(5-Phosphoribosyl)-5-[(5-phosphoribosylamino)methylideneamino]imidazole-4-carboxamide | cytosol | 3.5.4.19 | WP_066091643.1 | -
O succinylhomoserine lyase  methanethiol | O-Succinyl-L-homoserine + Methanethiol -> H+ + L-Methionine + Succinate | cytosol | 4.2.99.9 | WP_066091341.1 | -
L methionine R oxide  H2O2 | Hydrogen peroxide + L-Methionine -> H2O + L methionine R oxide | cytosol | - | WP_066088935.1 | -
L methionine R oxide reductase  trdrd | Reduced thioredoxin + L methionine R oxide -> H2O + L-Methionine + Oxidized thioredoxin | cytosol | - | WP_066088935.1 | -
L methionine S oxide reductase  H2O2 | Hydrogen peroxide + L-Methionine -> H2O + L Methionine S oxide | cytosol | - | WP_066096692.1 | -
L methionine S oxide reductase  trdrd | Reduced thioredoxin + L Methionine S oxide -> H2O + L-Methionine + Oxidized thioredoxin | cytosol | 1.8.4.13, 1.8.4.14 | WP_066096692.1 | -
Tryptophanase  L cysteine | L-Cysteine + H2O -> H+ + Hydrogen sulfide + Ammonium + Pyruvate | cytosol | 4.4.1.1, 4.4.1.28, 4.4.1.8 | WP_066090322.1 | -
2 keto 4 methylthiobutyrate transamination | L-Aspartate + 2-keto-4-methylthiobutyrate -> L-Methionine + Oxaloacetate | cytosol | - | WP_066084751.1 | -

Subsystem: Amino acids and related molecules